Purine synthesis in Acutalibacter muris KB18
Subsystem of AGORA2 Acutalibacter muris KB18, a genome-scale metabolic model of Acutalibacter muris KB18, version 2.01. It holds 11 reactions and 10 genes.

1. adenylsuccinate lyase (ADSL1r), EC 4.3.2.2
   N6-(1,2-Dicarboxyethyl)-AMP <=> AMP + Fumarate  (cytosol)
   Genes: ADH66_RS14025

2. adenylosuccinate lyase (ADSL2r), EC 4.3.2.2
   (S)-2-[5-Amino-1-(5-phospho-D-ribosyl)imidazole-4-carboxamido]succinate <=> 5-Amino-1-(5-Phospho-D-ribosyl)imidazole-4-carboxamide + Fumarate  (cytosol)
   Genes: ADH66_RS14025

3. Phosphoribosylaminoimidazolecarboxamide Formyltransferase (AICART), EC 2.1.2.3
   10-Formyltetrahydrofolate + 5-Amino-1-(5-Phospho-D-ribosyl)imidazole-4-carboxamide <=> 5-Formamido-1-(5-phospho-D-ribosyl)imidazole-4-carboxamide + 5,6,7,8-Tetrahydrofolate  (cytosol)
   Genes: ADH66_RS11485 and ADH66_RS11485

4. IMP Cyclohydrolase (IMPC), EC 2.1.2.3, 3.5.4.10
   Water + IMP <=> 5-Formamido-1-(5-phospho-D-ribosyl)imidazole-4-carboxamide  (cytosol)
   Genes: ADH66_RS11485 and ADH66_RS11485

5. Glutamine Phosphoribosyldiphosphate Amidotransferase (GLUPRT), EC 2.4.2.14
   L-glutamine + Water + 5-Phospho-alpha-D-ribose 1-diphosphate => L-glutamate + Diphosphate + 5-Phospho-beta-D-ribosylamine  (cytosol)
   Genes: ADH66_RS05310 or ADH66_RS13105

6. phosphoribosylglycinamide synthetase (PRAGS), EC 6.3.4.13
   ATP + Glycine + 5-Phospho-beta-D-ribosylamine => ADP + N1-(5-Phospho-D-ribosyl)glycinamide + proton + hydrogenphosphate  (cytosol)
   Genes: ADH66_RS11495

7. phosphoribosylglycinamide formyltransferase, irreversible (GARFTi), EC 2.1.2.2
   10-Formyltetrahydrofolate + N1-(5-Phospho-D-ribosyl)glycinamide => N2-Formyl-N1-(5-phospho-D-ribosyl)glycinamide + proton + 5,6,7,8-Tetrahydrofolate  (cytosol)
   Genes: ADH66_RS11475

8. Phosphoribosylformylglycinamidine Synthase (PRFGS), EC 6.3.5.3
   ATP + N2-Formyl-N1-(5-phospho-D-ribosyl)glycinamide + L-glutamine + Water => ADP + 2-(Formamido)-N1-(5-phospho-D-ribosyl)acetamidine + L-glutamate + proton + hydrogenphosphate  (cytosol)
   Genes: unknown gene and ADH66_RS19305 and ADH66_RS19305

9. phosphoribosylaminoimidazole synthase (PRAIS), EC 6.3.3.1
   ATP + 2-(Formamido)-N1-(5-phospho-D-ribosyl)acetamidine => ADP + 5-amino-1-(5-phospho-D-ribosyl)imidazole + 2 proton + hydrogenphosphate  (cytosol)
   Genes: ADH66_RS11470

10. Phosphoribosylaminoimidazole carboxylase (AIRC4), EC 4.1.1.21
   5-amino-1-(5-phospho-D-ribosyl)imidazole + ATP + Bicarbonate => 5-amino-1-(5-phospho-D-ribosyl)imidazole-4-carboxylate + ADP + proton + hydrogenphosphate  (cytosol)
   Genes: ADH66_RS11460 and unknown gene

11. phosphoribosylaminoimidazolesuccinocarboxamide synthase (PRASCSi), EC 6.3.2.6
   5-amino-1-(5-phospho-D-ribosyl)imidazole-4-carboxylate + L-aspartate + ATP => (S)-2-[5-Amino-1-(5-phospho-D-ribosyl)imidazole-4-carboxamido]succinate + ADP + proton + hydrogenphosphate  (cytosol)
   Genes: ADH66_RS00695

Genes: ADH66_RS14025, ADH66_RS11485, ADH66_RS11460, ADH66_RS11475, ADH66_RS05310, ADH66_RS13105, ADH66_RS11495, ADH66_RS11470, ADH66_RS00695, ADH66_RS19305